Lipopolysaccharide biosynthesis in Allobosea lupini

Class: Bacterial outer membrane biogenesis. Proteins placed by automatic annotation (unreviewed entries).

Member: 3-deoxy-8-phosphooctulonate synthase (EC 2.5.1.55). Genes: kdsA (SAMN04515666_101518, A0A1H7H0E3)
  D-arabinose 5-phosphate + phosphoenolpyruvate + H2O = 3-deoxy-alpha-D-manno-2-octulosonate-8-phosphate + phosphate [RHEA:14053]
